Sulfur metabolism - Aerococcus mictus
KEGG pathway amit00920
Organism: Aerococcus mictus (Prokaryotes > Bacteria > Bacilli > Aerococcus)
The steps and any description are KEGG's general ones. This genome's genes are matched to them by orthology.
Only part of this genome's gene assignments is listed here.
Class: Metabolism > Energy metabolism

[Cysteine biosynthesis, serine => cysteine (module M00021, complete in this genome)]
Step 1: L-Serine => O-Acetyl-L-serine. L-Serine + Acetyl-CoA <=> O-Acetyl-L-serine + CoA (R00586, EC 2.3.1.30). Catalysed by serine O-acetyltransferase: epsC (DBT49_0006515).
Step 2: O-Acetyl-L-serine + Hydrogen sulfide => L-Cysteine. O-Acetyl-L-serine + Hydrogen sulfide <=> L-Cysteine + Acetate (R00897, EC 2.5.1.47). Catalysed by cysteine synthase: cysK (DBT49_0006510), DBT49_0007825.

[Further reactions]
3'-Phosphoadenylyl sulfate => Adenylyl sulfate. 3'-Phosphoadenylyl sulfate + H2O <=> Adenylyl sulfate + Orthophosphate (R00508, EC 3.1.3.7). Catalysed by bifunctional oligoribonuclease and PAP phosphatase NrnA: DBT49_0002980.
O-Succinyl-L-homoserine + Hydrogen sulfide => Succinate + L-Homocysteine. O-Succinyl-L-homoserine + Hydrogen sulfide <=> L-Homocysteine + Succinate (R01288, EC 2.5.1.48). Catalysed by cystathionine gamma-synthase: DBT49_0000285.
L-Homoserine => O-Succinyl-L-homoserine. Succinyl-CoA + L-Homoserine <=> CoA + O-Succinyl-L-homoserine (R01777, EC 2.3.1.46). Catalysed by homoserine O-succinyltransferase/O-acetyltransferase: metA (DBT49_0003225).
Alkanesulfonate => Sulfite. Alkanesulfonate + Reduced FMN + Oxygen <=> Aldehyde + FMN + Sulfite + H2O (R07210, EC 1.14.14.5). Catalysed by FMN reductase: DBT49_0005880.
Methanesulfonic acid => Sulfite. Methanesulfonic acid + Reduced FMN + Oxygen <=> FMN + Sulfite + H2O + Formaldehyde (R10206, EC 1.14.14.34, 1.14.14.5). Catalysed by FMN reductase: DBT49_0005880.

[Modules complete in this genome]
Cysteine biosynthesis, serine => cysteine (M00021)
